Janibacter sp. YB324
====================

Carbohydrate-active enzymes of this genome, by CAZy family (locus or protein name [GenBank protein]).
Taxonomy ID: 2761047
Lineage: cellular organisms; Bacteria; Bacillati; Actinomycetota; Actinomycetes; Micrococcales; Intrasporangiaceae; Janibacter; unclassified Janibacter
Glycoside Hydrolases (GH) in 15 proteins; GlycosylTransferases (GT) in 57 proteins; Polysaccharide Lyases (PL) in 1 proteins; Carbohydrate Esterases (CE) in 2 proteins; Carbohydrate-Binding Modules (CBM) in 6 proteins

GH3
  H7A72_12365 [QNF95896.1]
GH13
  H7A72_10545 [QNF95863.1]
  H7A72_04380 [QNF95029.1]
  H7A72_07550 [QNF95578.1]
GH15
  H7A72_02150 [QNF94647.1]
  H7A72_08520 [QNF92881.1]
GH23
  H7A72_06770 [QNF95457.1]
GH25
  H7A72_12090 [QNF93500.1]
GH77
  H7A72_03315 (MalQ) [QNF94843.1]
GH184
  H7A72_03440 [QNF94865.1]
GHnc
  H7A72_12430 [QNF93559.1]
  H7A72_01635 [QNF94555.1]
  H7A72_01630 [QNF94554.1]
GT1
  H7A72_06450 [QNF95400.1]
  H7A72_10650 (fragment) [QNF95865.1]
  H7A72_12120 [QNF93505.1]
GT2
  H7A72_14580 (MftF) [QNF93932.1]
  H7A72_11990 [QNF93482.1]
  H7A72_07950 [QNF95816.1]
  H7A72_08635 [QNF92902.1]
  H7A72_03620 [QNF94896.1]
  H7A72_11475 [QNF95874.1]
  H7A72_00410 [QNF95683.1]
  H7A72_11915 [QNF93470.1]
  H7A72_11880 [QNF93464.1]
  H7A72_10075 [QNF93150.1]
  H7A72_11920 [QNF93471.1]
GT4
  H7A72_12185 [QNF93516.1]
  H7A72_09040 [QNF92976.1]
  H7A72_11790 (fragment) [QNF93449.1]
  H7A72_09680 [QNF93083.1]
  H7A72_03945 [QNF94954.1]
  H7A72_08615 [QNF92898.1]
  H7A72_11765 [QNF93444.1]
  H7A72_11860 [QNF93461.1]
  H7A72_01500 (MshA) [QNF95704.1]
  H7A72_07285 [QNF95538.1]
  H7A72_08270 (GlgA) [QNF92837.1]
  H7A72_06460 [QNF95402.1]
  H7A72_08630 (fragment) [QNF92901.1]
  H7A72_11815 [QNF93454.1]
  H7A72_11950 [QNF95886.1]
  H7A72_11810 [QNF93453.1]
  H7A72_03630 [QNF94898.1]
  H7A72_11805 (fragment) [QNF93452.1]
  H7A72_06455 [QNF95401.1]
  H7A72_01270 [QNF95699.1]
  H7A72_03930 [QNF94951.1]
GT4+GT2
  H7A72_11850 [QNF95883.1]
GT4+GT4
  H7A72_11785 (fragment) [QNF93448.1]
GT8
  H7A72_06515 [QNF95413.1]
GT20
  H7A72_01610 [QNF94550.1]
GT28
  H7A72_05795 (MurG) [QNF95284.1]
GT35
  H7A72_04385 (GlgP) [QNF95030.1]
GT39
  H7A72_02185 [QNF94654.1]
GT51
  H7A72_16350 [QNF94241.1]
  H7A72_13590 [QNF93761.1]
GT81
  H7A72_01670 [QNF94560.1]
GT87
  H7A72_00390 [QNF95682.1]
GT119
  H7A72_05790 (FtsW) [QNF95283.1]
  H7A72_05420 [QNF95219.1]
  H7A72_00225 [QNF94314.1]
GTnc
  H7A72_01225 [QNF95698.1]
  H7A72_01255 [QNF94495.1]
  H7A72_01245 [QNF94493.1]
  H7A72_01275 [QNF94498.1]
  H7A72_11440 [QNF93390.1]
  H7A72_03625 [QNF94897.1]
  H7A72_03925 [QNF94950.1]
PL12
  H7A72_03950 [QNF94955.1]
CE14
  H7A72_03380 (MshB) [QNF94855.1]
  H7A72_12455 (McA) [QNF93564.1]
CBM32
  H7A72_16295 [QNF94230.1]
CBM48+GH13
  H7A72_04370 (GlgB) [QNF95027.1]
  H7A72_04390 (GlgX) [QNF95031.1]
CBM50
  H7A72_11075 [QNF93320.1]
  H7A72_11295 [QNF93363.1]
CBM50+CBM50
  H7A72_14990 [QNF94010.1]